Bile acid metabolism in Vibrio rotiferianus DAT722
Subsystem of AGORA2 Vibrio rotiferianus DAT722, a genome-scale metabolic model of Vibrio rotiferianus DAT722, version 2.01. It holds 3 reactions.

reaction | equation | compartment | EC | gene rule | PMID
Glycochenodeoxycholate hydrolysis by bile salt hydrolase (EC 3.5.1.24), periplasmatic | glycochenodeoxycholate + Water => chenodeoxycholate + Glycine + proton | periplasm | - | - | -
Taurochenodeoxycholate hydrolysis by bile salt hydrolase (EC 3.5.1.24, EC 3.5.1.74), periplasmatic | Water + taurochenodeoxycholate => chenodeoxycholate + proton + Taurine | periplasm | - | - | -
Taurocholate hydrolysis by bile salt hydrolase (EC 3.5.1.24), periplasmatic | Water + taurocholate => Cholate + proton + Taurine | periplasm | - | - | -